FAD biosynthesis in Pectinatus brassicae

Class: Cofactor biosynthesis. Proteins placed by automatic annotation (unreviewed entries).

Sub-pathway: FAD from FMN
Step 1 of 1: FAD synthase (EC 2.7.7.2); riboflavin kinase (EC 2.7.1.26). Genes: HNR32_000117 (A0A840UHK3)
  FMN + ATP + H(+) = FAD + diphosphate [RHEA:17237]
  riboflavin + ATP = FMN + ADP + H(+) [RHEA:14357]
